EMBL GEMs Photobacterium proteolyticum 13 12: Glycerophospholipid metabolism (part 1 of 2)
Organism: Photobacterium proteolyticum 13 12
217 reactions and 25 genes.
The model file names no subsystems; reactions are grouped by the subsystem or pathway that their identifiers have in BiGG, VMH, KEGG or MetaCyc, so a group may be only a fragment of its pathway.

reaction | equation | compartment | EC | gene rule | PMID
Acyl-(acyl carrier protein):phosphate acyltransferase (C12:0) | Dodecanoyl-ACP (n-C12:0ACP) + H+ + Phosphate → Acyl carrier protein + Dodecanoly-phosphate (n-C12:0) | cytosol | - | WP_007467184.1 and WP_075765337.1 | -
Acyl-phosphate:glycerol-3-phosphate acyltransferase (C12:0) | Dodecanoly-phosphate (n-C12:0) + Glycerol 3-phosphate → 1-dodecanoyl-sn-glycerol 3-phosphate + H+ + Phosphate | cytosol | - | WP_075763568.1 | -
1-tetradecanoyl-sn-glycerol 3-phosphate O-acyltransferase (n-C12:0) | 1-dodecanoyl-sn-glycerol 3-phosphate + Dodecanoyl-ACP (n-C12:0ACP) → Acyl carrier protein + 1,2-didodecanoyl-sn-glycerol 3-phosphate | cytosol | 2.3.1.51 | WP_075767069.1 | -
CDP-diacylglycerol synthetase (n-C12:0) | CTP + H+ + 1,2-didodecanoyl-sn-glycerol 3-phosphate → CDP-1,2-didodecanoylglycerol + Diphosphate | cytosol | 2.7.7.41 | WP_075762717.1 | -
Phosphatidylglycerol synthase (n-C12:0) | CDP-1,2-didodecanoylglycerol + Glycerol 3-phosphate → CMP + H+ + Phosphatidylglycerophosphate (didodecanoyl, n-C12:0) | cytosol | 2.7.8.5 | WP_075766373.1 or WP_075767137.1 | -
Phosphatidylglycerol phosphate phosphatase (n-C14:0) | H2O + Phosphatidylglycerophosphate (didodecanoyl, n-C12:0) → Phosphatidylglycerol (didodecanoyl, n-C12:0) + Phosphate | cytosol | 3.1.3.27 | WP_075763715.1 or WP_089153732.1 | -
Phosphatidylserine syntase (n-C12:0) | CDP-1,2-didodecanoylglycerol + L-Serine → CMP + H+ + Phosphatidylserine (didodecanoyl, n-C12:0) | cytosol | 2.7.8.8 | WP_075763481.1 | -
Phosphatidylserine decarboxylase (n-C12:0) | H+ + Phosphatidylserine (didodecanoyl, n-C12:0) → CO2 + Phosphatidylethanolamine (didodecanoyl, n-C12:0) | cytosol | 4.1.1.65 | WP_075768173.1 | -
Phosphatidate phosphatase (n-C12:0) | H2O + 1,2-didodecanoyl-sn-glycerol 3-phosphate → 1,2-Diacyl-sn-glycerol (didodecanoyl, n-C12:0) + Phosphate | cytosol | - | WP_089153732.1 | -
Diacylglycerol kinase (n-C12:0) | 1,2-Diacyl-sn-glycerol (didodecanoyl, n-C12:0) + ATP → ADP + H+ + 1,2-didodecanoyl-sn-glycerol 3-phosphate | cytosol | - | WP_075761936.1 or WP_075767833.1 | -
Acylphosphatase (C12:0) | Dodecanoly-phosphate (n-C12:0) + H2O → Dodecanoate (n-C12:0) + 2 H+ + Phosphate | cytosol | - | WP_075761763.1 | -
2-acyl-glycerophospho-ethanolamine acyltransferase (n-C12:0) | 2-Acyl-sn-glycero-3-phosphoethanolamine (n-C12:0) + ATP + Dodecanoate (n-C12:0) → AMP + Phosphatidylethanolamine (didodecanoyl, n-C12:0) + Diphosphate | cytosol | - | WP_075764183.1 or WP_083651917.1 | -
2-acyl-glycerophospho-glycerol acyltransferase (n-C12:0) | 2-Acyl-sn-glycero-3-phosphoglycerol (n-C12:0) + ATP + Dodecanoate (n-C12:0) → AMP + Phosphatidylglycerol (didodecanoyl, n-C12:0) + Diphosphate | cytosol | - | WP_075764183.1 or WP_083651917.1 | -
Acyl-(acyl carrier protein):phosphate acyltransferase (C14:0) | H+ + Myristoyl-ACP (n-C14:0ACP) + Phosphate → Acyl carrier protein + Tetradecanoyl-phosphate (n-C14:0) | cytosol | - | WP_007467184.1 and WP_075765337.1 | -
Acyl-phosphate:glycerol-3-phosphate acyltransferase (C14:0) | Glycerol 3-phosphate + Tetradecanoyl-phosphate (n-C14:0) → 1-tetradecanoyl-sn-glycerol 3-phosphate + H+ + Phosphate | cytosol | - | WP_075763568.1 | -
1-tetradecanoyl-sn-glycerol 3-phosphate O-acyltransferase (n-C14:0) | 1-tetradecanoyl-sn-glycerol 3-phosphate + Myristoyl-ACP (n-C14:0ACP) → Acyl carrier protein + 1,2-ditetradecanoyl-sn-glycerol 3-phosphate | cytosol | 2.3.1.51 | WP_075767069.1 | -
CDP-diacylglycerol synthetase (n-C14:0) | CTP + H+ + 1,2-ditetradecanoyl-sn-glycerol 3-phosphate → CDP-1,2-ditetradecanoylglycerol + Diphosphate | cytosol | 2.7.7.41 | WP_075762717.1 | -
Phosphatidylglycerol synthase (n-C14:0) | CDP-1,2-ditetradecanoylglycerol + Glycerol 3-phosphate → CMP + H+ + Phosphatidylglycerophosphate (ditetradecanoyl, n-C14:0) | cytosol | - | WP_075766373.1 or WP_075767137.1 | -
Phosphatidylglycerol phosphate phosphatase (n-C14:0) | H2O + Phosphatidylglycerophosphate (ditetradecanoyl, n-C14:0) → Phosphatidylglycerol (ditetradecanoyl, n-C14:0) + Phosphate | cytosol | - | WP_075763715.1 or WP_089153732.1 | -
Phosphatidylserine syntase (n-C14:0) | CDP-1,2-ditetradecanoylglycerol + L-Serine → CMP + H+ + Phosphatidylserine (ditetradecanoyl, n-C14:0) | cytosol | - | WP_075763481.1 | -
Phosphatidylserine decarboxylase (n-C14:0) | H+ + Phosphatidylserine (ditetradecanoyl, n-C14:0) → CO2 + Phosphatidylethanolamine (ditetradecanoyl, n-C14:0) | cytosol | - | WP_075768173.1 | -
Phosphatidate phosphatase (n-C14:0) | H2O + 1,2-ditetradecanoyl-sn-glycerol 3-phosphate → 1,2-Diacyl-sn-glycerol (ditetradecanoyl, n-C14:0) + Phosphate | cytosol | - | WP_089153732.1 | -
Diacylglycerol kinase (n-C14:0) | 1,2-Diacyl-sn-glycerol (ditetradecanoyl, n-C14:0) + ATP → ADP + H+ + 1,2-ditetradecanoyl-sn-glycerol 3-phosphate | cytosol | - | WP_075761936.1 or WP_075767833.1 | -
Acylphosphatase (C14:0) | H2O + Tetradecanoyl-phosphate (n-C14:0) → 2 H+ + Phosphate + Tetradecanoate (n-C14:0) | cytosol | - | WP_075761763.1 | -
2-acyl-glycerophospho-ethanolamine acyltransferase (n-C14:0) | 2-Acyl-sn-glycero-3-phosphoethanolamine (n-C14:0) + ATP + Tetradecanoate (n-C14:0) → AMP + Phosphatidylethanolamine (ditetradecanoyl, n-C14:0) + Diphosphate | cytosol | - | WP_075764183.1 or WP_083651917.1 | -
2-acyl-glycerophospho-glycerol acyltransferase (n-C14:0) | 2-Acyl-sn-glycero-3-phosphoglycerol (n-C14:0) + ATP + Tetradecanoate (n-C14:0) → AMP + Phosphatidylglycerol (ditetradecanoyl, n-C14:0) + Diphosphate | cytosol | - | WP_075764183.1 or WP_083651917.1 | -
Acyl-(acyl carrier protein):phosphate acyltransferase (C14:1) | H+ + Phosphate + Cis-tetradec-7-enoyl-[acyl-carrier protein] (n-C14:1) → Acyl carrier protein + Tetradecanoyl-phosphate (n-C14:1) | cytosol | - | WP_007467184.1 and WP_075765337.1 | -
Acyl-phosphate:glycerol-3-phosphate acyltransferase (C14:1) | Glycerol 3-phosphate + Tetradecanoyl-phosphate (n-C14:1) → 1-tetradec-7-enoyl-sn-glycerol 3-phosphate + H+ + Phosphate | cytosol | - | WP_075763568.1 | -
1-tetradec-7-enoyl-sn-glycerol 3-phosphate O-acyltransferase (n-C14:1) | 1-tetradec-7-enoyl-sn-glycerol 3-phosphate + Cis-tetradec-7-enoyl-[acyl-carrier protein] (n-C14:1) → Acyl carrier protein + 1,2-ditetradec-7-enoyl-sn-glycerol 3-phosphate | cytosol | 2.3.1.51 | WP_075767069.1 | -
CDP-diacylglycerol synthetase (n-C14:1) | CTP + H+ + 1,2-ditetradec-7-enoyl-sn-glycerol 3-phosphate → CDP-1,2-ditetradec-7-enoylglycerol + Diphosphate | cytosol | 2.7.7.41 | WP_075762717.1 | -
Phosphatidylglycerol synthase (n-C14:1) | CDP-1,2-ditetradec-7-enoylglycerol + Glycerol 3-phosphate → CMP + H+ + Phosphatidylglycerophosphate (ditetradec-7-enoyl, n-C14:1) | cytosol | - | WP_075766373.1 or WP_075767137.1 | -
Phosphatidylglycerol phosphate phosphatase (n-C14:1) | H2O + Phosphatidylglycerophosphate (ditetradec-7-enoyl, n-C14:1) → Phosphatidylglycerol (ditetradec-7-enoyl, n-C14:1) + Phosphate | cytosol | - | WP_075763715.1 or WP_089153732.1 | -
Phosphatidylserine syntase (n-C14:1) | CDP-1,2-ditetradec-7-enoylglycerol + L-Serine → CMP + H+ + Phosphatidylserine (ditetradec-7-enoyl, n-C14:1) | cytosol | - | WP_075763481.1 | -
Phosphatidylserine decarboxylase (n-C14:1) | H+ + Phosphatidylserine (ditetradec-7-enoyl, n-C14:1) → CO2 + Phosphatidylethanolamine (ditetradec-7-enoyl, n-C14:1) | cytosol | - | WP_075768173.1 | -
Phosphatidate phosphatase (n-C14:1) | H2O + 1,2-ditetradec-7-enoyl-sn-glycerol 3-phosphate → 1,2-Diacyl-sn-glycerol (ditetradec-7-enoyl, n-C14:1) + Phosphate | cytosol | - | WP_089153732.1 | -
Diacylglycerol kinase (n-C14:1) | 1,2-Diacyl-sn-glycerol (ditetradec-7-enoyl, n-C14:1) + ATP → ADP + H+ + 1,2-ditetradec-7-enoyl-sn-glycerol 3-phosphate | cytosol | - | WP_075761936.1 or WP_075767833.1 | -
Acylphosphatase (C14:1) | H2O + Tetradecanoyl-phosphate (n-C14:1) → 2 H+ + Phosphate + Tetradecenoate (n-C14:1) | cytosol | - | WP_075761763.1 | -
2-acyl-glycerophospho-ethanolamine acyltransferase (n-C14:1) | 2-Acyl-sn-glycero-3-phosphoethanolamine (n-C14:1) + ATP + Tetradecenoate (n-C14:1) → AMP + Phosphatidylethanolamine (ditetradec-7-enoyl, n-C14:1) + Diphosphate | cytosol | - | WP_075764183.1 or WP_083651917.1 | -
2-acyl-glycerophospho-glycerol acyltransferase (n-C14:1) | 2-Acyl-sn-glycero-3-phosphoglycerol (n-C14:1) + ATP + Tetradecenoate (n-C14:1) → AMP + Phosphatidylglycerol (ditetradec-7-enoyl, n-C14:1) + Diphosphate | cytosol | - | WP_075764183.1 or WP_083651917.1 | -
Acyl-(acyl carrier protein):phosphate acyltransferase (C16:0) | H+ + Palmitoyl-ACP (n-C16:0ACP) + Phosphate → Acyl carrier protein + Hexadecanoyl-phosphate (n-C16:0) | cytosol | - | WP_007467184.1 and WP_075765337.1 | -
Acyl-phosphate:glycerol-3-phosphate acyltransferase (C16:0) | Glycerol 3-phosphate + Hexadecanoyl-phosphate (n-C16:0) → 1-hexadecanoyl-sn-glycerol 3-phosphate + H+ + Phosphate | cytosol | - | WP_075763568.1 | -
1-hexadecanoyl-sn-glycerol 3-phosphate O-acyltransferase (n-C16:0) | 1-hexadecanoyl-sn-glycerol 3-phosphate + Palmitoyl-ACP (n-C16:0ACP) → Acyl carrier protein + 1,2-dihexadecanoyl-sn-glycerol 3-phosphate | cytosol | 2.3.1.51 | WP_075767069.1 | -
CDP-diacylglycerol synthetase (n-C16:0) | CTP + H+ + 1,2-dihexadecanoyl-sn-glycerol 3-phosphate → CDP-1,2-dihexadecanoylglycerol + Diphosphate | cytosol | 2.7.7.41 | WP_075762717.1 | -
CDPPT160 | CDP-1,2-dihexadecanoylglycerol + Myo-Inositol → CMP + H+ + Phosphatidyl 1D myo inositol | cytosol | - | - | -
Phosphatidylglycerol synthase (n-C16:0) | CDP-1,2-dihexadecanoylglycerol + Glycerol 3-phosphate → CMP + H+ + Phosphatidylglycerophosphate (dihexadecanoyl, n-C16:0) | cytosol | 2.7.8.5 | WP_075766373.1 or WP_075767137.1 | -
Phosphatidylglycerol phosphate phosphatase (n-C16:0) | H2O + Phosphatidylglycerophosphate (dihexadecanoyl, n-C16:0) → Phosphatidylglycerol (dihexadecanoyl, n-C16:0) + Phosphate | cytosol | 3.1.3.27 | WP_075763715.1 or WP_089153732.1 | -
Phosphatidylserine syntase (n-C16:0) | CDP-1,2-dihexadecanoylglycerol + L-Serine → CMP + H+ + Phosphatidylserine (dihexadecanoyl, n-C16:0) | cytosol | 2.7.8.8 | WP_075763481.1 | -
Phosphatidylserine decarboxylase (n-C16:0) | H+ + Phosphatidylserine (dihexadecanoyl, n-C16:0) → CO2 + Phosphatidylethanolamine (dihexadecanoyl, n-C16:0) | cytosol | 4.1.1.65 | WP_075768173.1 | -
Phosphatidate phosphatase (n-C16:0) | H2O + 1,2-dihexadecanoyl-sn-glycerol 3-phosphate → 1,2-Diacyl-sn-glycerol (dihexadecanoyl, n-C16:0) + Phosphate | cytosol | 3.1.3.4 | WP_089153732.1 | -
Diacylglycerol kinase (n-C16:0) | 1,2-Diacyl-sn-glycerol (dihexadecanoyl, n-C16:0) + ATP → ADP + H+ + 1,2-dihexadecanoyl-sn-glycerol 3-phosphate | cytosol | 2.7.1.107 | WP_075761936.1 or WP_075767833.1 | -
Acylphosphatase (C16:0) | H2O + Hexadecanoyl-phosphate (n-C16:0) → 2 H+ + Hexadecanoate (n-C16:0) + Phosphate | cytosol | - | WP_075761763.1 | -
2-acyl-glycerophospho-ethanolamine acyltransferase (n-C16:0) | 2-Acyl-sn-glycero-3-phosphoethanolamine (n-C16:0) + ATP + Hexadecanoate (n-C16:0) → AMP + Phosphatidylethanolamine (dihexadecanoyl, n-C16:0) + Diphosphate | cytosol | 2.3.1.40 | WP_075764183.1 or WP_083651917.1 | -
2-acyl-glycerophospho-glycerol acyltransferase (n-C16:0) | 2-Acyl-sn-glycero-3-phosphoglycerol (n-C16:0) + ATP + Hexadecanoate (n-C16:0) → AMP + Phosphatidylglycerol (dihexadecanoyl, n-C16:0) + Diphosphate | cytosol | - | WP_075764183.1 or WP_083651917.1 | -
Acyl-(acyl carrier protein):phosphate acyltransferase (C16:1) | H+ + Cis-hexadec-9-enoyl-[acyl-carrier protein] (n-C16:1) + Phosphate → Acyl carrier protein + Hexadecanoyl-phosphate (n-C16:1) | cytosol | - | WP_007467184.1 and WP_075765337.1 | -
Acyl-phosphate:glycerol-3-phosphate acyltransferase (C16:1) | Glycerol 3-phosphate + Hexadecanoyl-phosphate (n-C16:1) → 1-hexadec-9-enoyl-sn-glycerol 3-phosphate + H+ + Phosphate | cytosol | - | WP_075763568.1 | -
1-hexadec-7-enoyl-sn-glycerol 3-phosphate O-acyltransferase (n-C16:1) | 1-hexadec-9-enoyl-sn-glycerol 3-phosphate + Cis-hexadec-9-enoyl-[acyl-carrier protein] (n-C16:1) → Acyl carrier protein + 1,2-dihexadec-9-enoyl-sn-glycerol 3-phosphate | cytosol | 2.3.1.51 | WP_075767069.1 | -
CDP-diacylglycerol synthetase (n-C16:1) | CTP + H+ + 1,2-dihexadec-9-enoyl-sn-glycerol 3-phosphate → CDP-1,2-dihexadec-9-enoylglycerol + Diphosphate | cytosol | 2.7.7.41 | WP_075762717.1 | -
Phosphatidylglycerol synthase (n-C16:1) | CDP-1,2-dihexadec-9-enoylglycerol + Glycerol 3-phosphate → CMP + H+ + Phosphatidylglycerophosphate (dihexadec-9-enoyl, n-C16:1) | cytosol | 2.7.8.5 | WP_075766373.1 or WP_075767137.1 | -
Phosphatidylglycerol phosphate phosphatase (n-C16:1) | H2O + Phosphatidylglycerophosphate (dihexadec-9-enoyl, n-C16:1) → Phosphatidylglycerol (dihexadec-9-enoyl, n-C16:1) + Phosphate | cytosol | 3.1.3.27 | WP_075763715.1 or WP_089153732.1 | -
Phosphatidylserine syntase (n-C16:1) | CDP-1,2-dihexadec-9-enoylglycerol + L-Serine → CMP + H+ + Phosphatidylserine (dihexadec-9-enoyl, n-C16:1) | cytosol | 2.7.8.8 | WP_075763481.1 | -
Phosphatidylserine decarboxylase (n-C16:1) | H+ + Phosphatidylserine (dihexadec-9-enoyl, n-C16:1) → CO2 + Phosphatidylethanolamine (dihexadec-9enoyl, n-C16:1) | cytosol | 4.1.1.65 | WP_075768173.1 | -
Phosphatidate phosphatase (n-C16:1) | H2O + 1,2-dihexadec-9-enoyl-sn-glycerol 3-phosphate → 1,2-Diacyl-sn-glycerol (dihexadec-9-enoyl, n-C16:1) + Phosphate | cytosol | - | WP_089153732.1 | -
Diacylglycerol kinase (n-C16:1) | 1,2-Diacyl-sn-glycerol (dihexadec-9-enoyl, n-C16:1) + ATP → ADP + H+ + 1,2-dihexadec-9-enoyl-sn-glycerol 3-phosphate | cytosol | - | WP_075761936.1 or WP_075767833.1 | -
Acylphosphatase (C16:1) | H2O + Hexadecanoyl-phosphate (n-C16:1) → 2 H+ + Hexadecenoate (n-C16:1) + Phosphate | cytosol | - | WP_075761763.1 | -
2-acyl-glycerophospho-ethanolamine acyltransferase (n-C16:1) | 2-Acyl-sn-glycero-3-phosphoethanolamine (n-C16:1) + ATP + Hexadecenoate (n-C16:1) → AMP + Phosphatidylethanolamine (dihexadec-9enoyl, n-C16:1) + Diphosphate | cytosol | - | WP_075764183.1 or WP_083651917.1 | -
2-acyl-glycerophospho-glycerol acyltransferase (n-C16:1) | 2-Acyl-sn-glycero-3-phosphoglycerol (n-C16:1) + ATP + Hexadecenoate (n-C16:1) → AMP + Phosphatidylglycerol (dihexadec-9-enoyl, n-C16:1) + Diphosphate | cytosol | - | WP_075764183.1 or WP_083651917.1 | -
Acyl-(acyl carrier protein):phosphate acyltransferase (C18:0) | H+ + Octadecanoyl-ACP (n-C18:0ACP) + Phosphate → Acyl carrier protein + Octadecanoyl-phosphate (n-C18:0) | cytosol | - | WP_007467184.1 and WP_075765337.1 | -
Acyl-phosphate:glycerol-3-phosphate acyltransferase (C18:0) | Glycerol 3-phosphate + Octadecanoyl-phosphate (n-C18:0) → 1-octadecanoyl-sn-glycerol 3-phosphate + H+ + Phosphate | cytosol | - | WP_075763568.1 | -
1-octadecanoyl-sn-glycerol 3-phosphate O-acyltransferase (n-C18:0) | 1-octadecanoyl-sn-glycerol 3-phosphate + Octadecanoyl-ACP (n-C18:0ACP) → Acyl carrier protein + 1,2-dioctadecanoyl-sn-glycerol 3-phosphate | cytosol | 2.3.1.51 | WP_075767069.1 | -
CDP-diacylglycerol synthetase (n-C18:0) | CTP + H+ + 1,2-dioctadecanoyl-sn-glycerol 3-phosphate → CDP-1,2-dioctadecanoylglycerol + Diphosphate | cytosol | 2.7.7.41 | WP_075762717.1 | -
Phosphatidylglycerol synthase (n-C18:0) | CDP-1,2-dioctadecanoylglycerol + Glycerol 3-phosphate → CMP + H+ + Phosphatidylglycerophosphate (dioctadecanoyl, n-C18:0) | cytosol | 2.7.8.5 | WP_075766373.1 or WP_075767137.1 | -
Phosphatidylglycerol phosphate phosphatase (n-C18:0) | H2O + Phosphatidylglycerophosphate (dioctadecanoyl, n-C18:0) → Phosphatidylglycerol (dioctadecanoyl, n-C18:0) + Phosphate | cytosol | 3.1.3.27 | WP_075763715.1 or WP_089153732.1 | -
Phosphatidylserine syntase (n-C18:0) | CDP-1,2-dioctadecanoylglycerol + L-Serine → CMP + H+ + Phosphatidylserine (dioctadecanoyl, n-C18:0) | cytosol | 2.7.8.8 | WP_075763481.1 | -
Phosphatidylserine decarboxylase (n-C18:0) | H+ + Phosphatidylserine (dioctadecanoyl, n-C18:0) → CO2 + Phosphatidylethanolamine (dioctadecanoyl, n-C18:0) | cytosol | 4.1.1.65 | WP_075768173.1 | -
Phosphatidate phosphatase (n-C18:0) | H2O + 1,2-dioctadecanoyl-sn-glycerol 3-phosphate → 1,2-Diacyl-sn-glycerol (dioctadecanoyl, n-C18:0) + Phosphate | cytosol | - | WP_089153732.1 | -
Diacylglycerol kinase (n-C18:0) | 1,2-Diacyl-sn-glycerol (dioctadecanoyl, n-C18:0) + ATP → ADP + H+ + 1,2-dioctadecanoyl-sn-glycerol 3-phosphate | cytosol | - | WP_075761936.1 or WP_075767833.1 | -
Acylphosphatase (C18:0) | H2O + Octadecanoyl-phosphate (n-C18:0) → 2 H+ + Octadecanoate (n-C18:0) + Phosphate | cytosol | - | WP_075761763.1 | -
2-acyl-glycerophospho-ethanolamine acyltransferase (n-C18:0) | 2-Acyl-sn-glycero-3-phosphoethanolamine (n-C18:0) + ATP + Octadecanoate (n-C18:0) → AMP + Phosphatidylethanolamine (dioctadecanoyl, n-C18:0) + Diphosphate | cytosol | 2.3.1.40 | WP_075764183.1 or WP_083651917.1 | -
2-acyl-glycerophospho-glycerol acyltransferase (n-C18:0) | 2-Acyl-sn-glycero-3-phosphoglycerol (n-C18:0) + ATP + Octadecanoate (n-C18:0) → AMP + Phosphatidylglycerol (dioctadecanoyl, n-C18:0) + Diphosphate | cytosol | - | WP_075764183.1 or WP_083651917.1 | -
Acyl-(acyl carrier protein):phosphate acyltransferase (C18:1) | H+ + Cis-octadec-11-enoyl-[acyl-carrier protein] (n-C18:1) + Phosphate → Acyl carrier protein + Octadecanoyl-phosphate (n-C18:1) | cytosol | - | WP_007467184.1 and WP_075765337.1 | -
Acyl-phosphate:glycerol-3-phosphate acyltransferase (C18:1) | Glycerol 3-phosphate + Octadecanoyl-phosphate (n-C18:1) → 1-octadec-11-enoyl-sn-glycerol 3-phosphate + H+ + Phosphate | cytosol | - | WP_075763568.1 | -
1-octadec-7-enoyl-sn-glycerol 3-phosphate O-acyltransferase (n-C18:1) | 1-octadec-11-enoyl-sn-glycerol 3-phosphate + Cis-octadec-11-enoyl-[acyl-carrier protein] (n-C18:1) → Acyl carrier protein + 1,2-dioctadec-11-enoyl-sn-glycerol 3-phosphate | cytosol | 2.3.1.51 | WP_075767069.1 | -
CDP-diacylglycerol synthetase (n-C18:1) | CTP + H+ + 1,2-dioctadec-11-enoyl-sn-glycerol 3-phosphate → CDP-1,2-dioctadec-11-enoylglycerol + Diphosphate | cytosol | 2.7.7.41 | WP_075762717.1 | -
Phosphatidylglycerol synthase (n-C18:1) | CDP-1,2-dioctadec-11-enoylglycerol + Glycerol 3-phosphate → CMP + H+ + Phosphatidylglycerophosphate (dioctadec-11-enoyl, n-C18:1) | cytosol | 2.7.8.5 | WP_075766373.1 or WP_075767137.1 | -
Phosphatidylglycerol phosphate phosphatase (n-C18:1) | H2O + Phosphatidylglycerophosphate (dioctadec-11-enoyl, n-C18:1) → Phosphatidylglycerol (dioctadec-11-enoyl, n-C18:1) + Phosphate | cytosol | 3.1.3.27 | WP_075763715.1 or WP_089153732.1 | -
Phosphatidylserine syntase (n-C18:1) | CDP-1,2-dioctadec-11-enoylglycerol + L-Serine → CMP + H+ + Phosphatidylserine (dioctadec-11-enoyl, n-C18:1) | cytosol | 2.7.8.8 | WP_075763481.1 | -
Phosphatidylserine decarboxylase (n-C18:1) | H+ + Phosphatidylserine (dioctadec-11-enoyl, n-C18:1) → CO2 + Phosphatidylethanolamine (dioctadec-11-enoyl, n-C18:1) | cytosol | 4.1.1.65 | WP_075768173.1 | -
Phosphatidate phosphatase (n-C18:1) | H2O + 1,2-dioctadec-11-enoyl-sn-glycerol 3-phosphate → 1,2-Diacyl-sn-glycerol (dioctadec-11-enoyl, n-C18:1) + Phosphate | cytosol | - | WP_089153732.1 | -
Diacylglycerol kinase (n-C18:1) | 1,2-Diacyl-sn-glycerol (dioctadec-11-enoyl, n-C18:1) + ATP → ADP + H+ + 1,2-dioctadec-11-enoyl-sn-glycerol 3-phosphate | cytosol | - | WP_075761936.1 or WP_075767833.1 | -
Acylphosphatase (C18:1) | H2O + Octadecanoyl-phosphate (n-C18:1) → 2 H+ + Octadecenoate (n-C18:1) + Phosphate | cytosol | - | WP_075761763.1 | -
2-acyl-glycerophospho-ethanolamine acyltransferase (n-C18:1) | 2-Acyl-sn-glycero-3-phosphoethanolamine (n-C18:1) + ATP + Octadecenoate (n-C18:1) → AMP + Phosphatidylethanolamine (dioctadec-11-enoyl, n-C18:1) + Diphosphate | cytosol | - | WP_075764183.1 or WP_083651917.1 | -
2-acyl-glycerophospho-glycerol acyltransferase (n-C18:1) | 2-Acyl-sn-glycero-3-phosphoglycerol (n-C18:1) + ATP + Octadecenoate (n-C18:1) → AMP + Phosphatidylglycerol (dioctadec-11-enoyl, n-C18:1) + Diphosphate | cytosol | - | WP_075764183.1 or WP_083651917.1 | -
Glycerophosphodiester phosphodiesterase (Glycerophosphocholine) | Sn-Glycero-3-phosphocholine + H2O → Choline + Glycerol 3-phosphate + H+ | cytosol | 3.1.4.46 | WP_075768251.1 or WP_075768347.1 | -
Glycerol-3-phosphate acyltransferase (C12:0) | Dodecanoyl-ACP (n-C12:0ACP) + Glycerol 3-phosphate → 1-dodecanoyl-sn-glycerol 3-phosphate + Acyl carrier protein | cytosol | 2.3.1.15 | WP_075766281.1 or (WP_007467184.1 and WP_075766281.1) | -
Glycerol-3-phosphate acyltransferase (C14:0) | Glycerol 3-phosphate + Myristoyl-ACP (n-C14:0ACP) → 1-tetradecanoyl-sn-glycerol 3-phosphate + Acyl carrier protein | cytosol | 2.3.1.15 | WP_075766281.1 or (WP_007467184.1 and WP_075766281.1) | -
Glycerol-3-phosphate acyltransferase (C14:1) | Glycerol 3-phosphate + Cis-tetradec-7-enoyl-[acyl-carrier protein] (n-C14:1) → 1-tetradec-7-enoyl-sn-glycerol 3-phosphate + Acyl carrier protein | cytosol | 2.3.1.15 | WP_075766281.1 or (WP_007467184.1 and WP_075766281.1) | -
Glycerol-3-phosphate acyltransferase (C16:0) | Glycerol 3-phosphate + Palmitoyl-ACP (n-C16:0ACP) → 1-hexadecanoyl-sn-glycerol 3-phosphate + Acyl carrier protein | cytosol | 2.3.1.15 | WP_075766281.1 or (WP_007467184.1 and WP_075766281.1) | -
Glycerol-3-phosphate acyltransferase (C16:1) | Glycerol 3-phosphate + Cis-hexadec-9-enoyl-[acyl-carrier protein] (n-C16:1) → 1-hexadec-9-enoyl-sn-glycerol 3-phosphate + Acyl carrier protein | cytosol | 2.3.1.15 | WP_075766281.1 or (WP_007467184.1 and WP_075766281.1) | -
Glycerol-3-phosphate acyltransferase (C18:0) | Glycerol 3-phosphate + Octadecanoyl-ACP (n-C18:0ACP) → 1-octadecanoyl-sn-glycerol 3-phosphate + Acyl carrier protein | cytosol | 2.3.1.15 | WP_075766281.1 or (WP_007467184.1 and WP_075766281.1) | -
Glycerol-3-phosphate acyltransferase (C18:1) | Glycerol 3-phosphate + Cis-octadec-11-enoyl-[acyl-carrier protein] (n-C18:1) → 1-octadec-11-enoyl-sn-glycerol 3-phosphate + Acyl carrier protein | cytosol | 2.3.1.15 | WP_075766281.1 or (WP_007467184.1 and WP_075766281.1) | -
Glycerol-3-phosphate dehydrogenase (NAD) | Glycerol 3-phosphate + NAD+ ⇌ Dihydroxyacetone phosphate + H+ + NADH | cytosol | 1.1.1.94 | WP_075764490.1 | -
Glycerol-3-phosphate dehydrogenase (NADP) | Dihydroxyacetone phosphate + H+ + NADPH → Glycerol 3-phosphate + NADP+ | cytosol | 1.1.1.94 | WP_075762996.1 | -
Glycerophosphodiester phosphodiesterase (Glycerophosphocholine) | Sn-Glycero-3-phosphocholine + H2O → Choline + Glycerol 3-phosphate + H+ | periplasm | 3.1.4.46 | WP_075768347.1 | -
Glycerophosphodiester phosphodiesterase (Glycerophosphoserine) | Glycerophosphoserine + H2O → Glycerol 3-phosphate + H+ + L-Serine | cytosol | 3.1.4.46 | WP_075768251.1 or WP_075768347.1 | -
Glycerophosphodiester phosphodiesterase (Glycerophosphoserine) | Glycerophosphoserine + H2O → Glycerol 3-phosphate + H+ + L-Serine | periplasm | 3.1.4.46 | WP_075768347.1 | -
Glycerophosphodiester phosphodiesterase (Glycerophosphoinositol) | Sn-Glycero-3-phospho-1-inositol + H2O → Glycerol 3-phosphate + H+ + Myo-Inositol | cytosol | 3.1.4.44 | WP_075768251.1 or WP_075768347.1 | -
Glycerophosphodiester phosphodiesterase (Glycerophosphoinositol) | Sn-Glycero-3-phospho-1-inositol + H2O → Glycerol 3-phosphate + H+ + Myo-Inositol | periplasm | 3.1.4.44 | WP_075768347.1 | -
Lysophospholipase L2 (2-acylglycerophosphotidate, n-C12:0) | 2-dodecanoyl-sn-glycerol 3-phosphate + H2O → Dodecanoate (n-C12:0) + Glycerol 3-phosphate + 2 H+ | cytosol | 3.1.1.5 | WP_075763263.1 | -
Lysophospholipase L2 (2-acylglycerophosphotidate, n-C14:0) | 2-tetradecanoyl-sn-glycerol 3-phosphate + H2O → Glycerol 3-phosphate + 2 H+ + Tetradecanoate (n-C14:0) | cytosol | 3.1.1.5 | WP_075763263.1 | -
Lysophospholipase L2 (2-acylglycerophosphotidate, n-C14:1) | 2-tetradec-7-enoyl-sn-glycerol 3-phosphate + H2O → Glycerol 3-phosphate + 2 H+ + Tetradecenoate (n-C14:1) | cytosol | 3.1.1.5 | WP_075763263.1 | -
Lysophospholipase L2 (2-acylglycerophosphotidate, n-C16:0) | 2-hexadecanoyl-sn-glycerol 3-phosphate + H2O → Glycerol 3-phosphate + 2 H+ + Hexadecanoate (n-C16:0) | cytosol | 3.1.1.5 | WP_075763263.1 | -